MapMan bin: Lipid metabolism > galactolipid and sulfolipid biosynthesis > plastidial UDP-glucose pyrophosphorylase
Species: Amborella trichopoda
Database: MapMan bin assignment (PLAZA 5.0)
Identifier: 5.3.5
Parent bin: Lipid metabolism > galactolipid and sulfolipid biosynthesis

Genes assigned to this bin (1):
- ATR0174G021
